One subsystem of EMBL GEMs Marinithermus hydrothermalis DSM 14884, a genome-scale metabolic model of Marinithermus hydrothermalis DSM 14884: 17 reactions and 14 genes.
The model file names no subsystems; reactions are grouped by the subsystem or pathway that their identifiers have in BiGG, VMH, KEGG or MetaCyc, so a group may be only a fragment of its pathway.

1. 3-hydroxyisobutyryl-CoA hydrolase, EC 3.1.2.4
   H2O + (S)-3-Hydroxyisobutyryl-CoA → CoA + H+ + 3-Hydroxy-2-methylpropanoate  (cytosol)

2. 2-aceto-2-hydroxybutanoate synthase, EC 2.2.1.6
   2-Oxobutanoate + H+ + Pyruvate → (S)-2-Aceto-2-hydroxybutanoate + CO2  (cytosol)
   Genes: WP_013703748.1 and WP_013703749.1

3. Ketol-acid reductoisomerase (2-Acetolactate), EC 1.1.1.86
   (S)-2-Aceto-2-hydroxybutanoate + H+ + NADPH ⇌ (R)-2,3-Dihydroxy-3-methylpentanoate + NADP+  (cytosol)
   Genes: WP_013703750.1

4. Dihydroxy-acid dehydratase (2,3-dihydroxy-3-methylpentanoate), EC 4.2.1.9
   (R)-2,3-Dihydroxy-3-methylpentanoate → (S)-3-Methyl-2-oxopentanoate + H2O  (cytosol)
   Genes: WP_013703577.1 or WP_013703742.1

5. Isoleucine transaminase, EC 2.6.1.42
   2-Oxoglutarate + L-Isoleucine ⇌ (S)-3-Methyl-2-oxopentanoate + L-Glutamate  (cytosol)
   Genes: WP_013704826.1 or WP_041658284.1

6. Leucine transaminase, EC 2.6.1.67
   2-Oxoglutarate + L-Leucine ⇌ 4-Methyl-2-oxopentanoate + L-Glutamate  (cytosol)
   Genes: WP_041658284.1

7. Leucine transaminase (irreversible), EC 2.6.1.67
   4-Methyl-2-oxopentanoate + L-Glutamate → 2-Oxoglutarate + L-Leucine  (cytosol)
   Genes: WP_013704826.1

8. Valine transaminase, EC 2.6.1.6
   2-Oxoglutarate + L-Valine ⇌ 3-Methyl-2-oxobutanoate + L-Glutamate  (cytosol)
   Genes: WP_013704826.1 or WP_041658284.1

9. 2-isopropylmalate synthase, EC 2.3.3.13
   3-Methyl-2-oxobutanoate + Acetyl-CoA + H2O → 3-Carboxy-3-hydroxy-4-methylpentanoate + CoA + H+  (cytosol)
   Genes: WP_013703751.1 or WP_013703752.1

10. 2-isopropylmalate hydratase, EC 4.2.1.33
   2-Isopropylmaleate + H2O ⇌ 3-Carboxy-3-hydroxy-4-methylpentanoate  (cytosol)
   Genes: WP_013703745.1 and WP_013703746.1

11. Acetolactate synthase, EC 2.2.1.6
   H+ + 2 Pyruvate → (S)-2-Acetolactate + CO2  (cytosol)
   Genes: WP_013703748.1 and WP_013703749.1

12. Ketol-acid reductoisomerase (2,3-dihydroxy-3-methylbutanoate), EC 1.1.1.86
   (R)-2,3-Dihydroxy-3-methylbutanoate + NADP+ ⇌ (S)-2-Acetolactate + H+ + NADPH  (cytosol)
   Genes: WP_013703750.1

13. Acyl CoA dehydrogenase  isobutyryl CoA, EC 1.3.99.2
   O2 + 2 Isobutyryl-CoA → 2 H2O + 2 2-Methylprop-2-enoyl-CoA  (cytosol)
   Genes: WP_013702885.1 or WP_013704167.1

14. Dihydroxy-acid dehydratase (2,3-dihydroxy-3-methylbutanoate), EC 4.2.1.9
   (R)-2,3-Dihydroxy-3-methylbutanoate → 3-Methyl-2-oxobutanoate + H2O  (cytosol)
   Genes: WP_013703577.1 or WP_013703742.1

15. 3-isopropylmalate dehydrogenase, EC 1.1.1.85
   3-Carboxy-2-hydroxy-4-methylpentanoate + NAD+ → 3-Carboxy-4-methyl-2-oxopentanoate + H+ + NADH  (cytosol)
   Genes: WP_013703744.1

16. 2-Oxo-4-methyl-3-carboxypentanoate decarboxylation, EC 1.1.1.85
   3-Carboxy-4-methyl-2-oxopentanoate + H+ → 4-Methyl-2-oxopentanoate + CO2  (cytosol)
   Genes: WP_013703744.1 (can also be spontaneous)

17. 3-isopropylmalate dehydratase, EC 4.2.1.33
   3-Carboxy-2-hydroxy-4-methylpentanoate ⇌ 2-Isopropylmaleate + H2O  (cytosol)
   Genes: WP_013703745.1 and WP_013703746.1

Subsystem: Valine, leucine, and isoleucine metabolism